Tetrahydrofolate biosynthesis in Desulfitobacterium dehalogenans ATCC 51507

Class: Cofactor biosynthesis. Proteins placed by automatic annotation (unreviewed entries).

Sub-pathway: 2-amino-4-hydroxy-6-hydroxymethyl-7,8-dihydropteridine diphosphate from 7,8-dihydroneopterin triphosphate
Step 3 of 4: dihydroneopterin aldolase (EC 4.1.2.25). Genes: Desde_0120 (I4A3S9)
  7,8-dihydroneopterin = 6-hydroxymethyl-7,8-dihydropterin + glycolaldehyde [RHEA:10540]
Step 4 of 4: 2-amino-4-hydroxy-6-hydroxymethyldihydropteridine diphosphokinase (EC 2.7.6.3). Genes: Desde_0121 (I4A3T0)
  6-hydroxymethyl-7,8-dihydropterin + ATP = (7,8-dihydropterin-6-yl)methyl diphosphate + AMP + H(+) [RHEA:11412]

Sub-pathway: 7,8-dihydrofolate from 2-amino-4-hydroxy-6-hydroxymethyl-7,8-dihydropteridine diphosphate and 4-aminobenzoate
Step 1 of 2: dihydropteroate synthase (EC 2.5.1.15). Genes: Desde_0119 (I4A3S8)
  (7,8-dihydropterin-6-yl)methyl diphosphate + 4-aminobenzoate = 7,8-dihydropteroate + diphosphate [RHEA:19949]
